# Folate transport and metabolism - Shinella sumterensis
KEGG pathway ssum04981
Organism: Shinella sumterensis (Prokaryotes > Bacteria > Alphaproteobacteria > Shinella)
The steps and any description are KEGG's general ones. This genome's genes are matched to them by orthology.
Class: Organismal Systems > Digestive system

[Genes]
* Q9314_09865: 5-formyltetrahydrofolate cyclo-ligase [K01934; EC 6.3.3.2]
* Q9314_14970: 5-formyltetrahydrofolate cyclo-ligase [K01934; EC 6.3.3.2]
* Q9314_17695: dihydrofolate reductase [K00287; EC 1.5.1.3]
* glyA (Q9314_04165): serine hydroxymethyltransferase [K00600; EC 2.1.2.1]
* Q9314_17690: thymidylate synthase [K00560; EC 2.1.1.45]
* metH (Q9314_11455): methionine synthase [K00548; EC 2.1.1.13]
* Q9314_17945: methyltetrahydrofolate cobalamin methyltransferase [K00548; EC 2.1.1.13]
* bmt (Q9314_18040): betaine--homocysteine S-methyltransferase [K00548; EC 2.1.1.13]
